GMP biosynthesis via salvage pathway in Bradyrhizobium forestalis

Class: Purine metabolism. Proteins placed by automatic annotation (unreviewed entries).

Sub-pathway: GMP from guanine
Step 1 of 1: hypoxanthine phosphoribosyltransferase (EC 2.4.2.8); xanthine phosphoribosyltransferase (EC 2.4.2.22). Genes: gpt (CVM73_07325, A0A2M8RDQ8)
  IMP + diphosphate = hypoxanthine + 5-phospho-alpha-D-ribose 1-diphosphate [RHEA:17973]
  GMP + diphosphate = guanine + 5-phospho-alpha-D-ribose 1-diphosphate [RHEA:25424]
  XMP + diphosphate = xanthine + 5-phospho-alpha-D-ribose 1-diphosphate [RHEA:10800]
